Malonyl-CoA biosynthesis in Anopheles coluzzii

Class: Lipid metabolism. Proteins placed by automatic annotation (unreviewed entries).

Sub-pathway: malonyl-CoA from acetyl-CoA
Step 1 of 1: biotin carboxylase (EC 6.3.4.14); acetyl-CoA carboxylase (EC 6.4.1.2). Genes: ACON005175 (A0A6E8VL79)
  N(6)-biotinyl-L-lysyl-[protein] + hydrogencarbonate + ATP = N(6)-carboxybiotinyl-L-lysyl-[protein] + ADP + phosphate + H(+) [RHEA:13501]
  hydrogencarbonate + acetyl-CoA + ATP = malonyl-CoA + ADP + phosphate + H(+) [RHEA:11308]
